EMBL GEMs Exiguobacterium sibiricum 255 15: Murein Biosynthesis
Organism: Exiguobacterium sibiricum 255 15
3 reactions and 5 genes.
The model file names no subsystems; reactions are grouped by the subsystem or pathway that their identifiers have in BiGG, VMH, KEGG or MetaCyc, so a group may be only a fragment of its pathway.

reaction | equation | compartment | EC | gene rule | PMID
Murein polymerizing transglycosylase | 2 Undecaprenyl-diphospho-N-acetylmuramoyl-(N-acetylglucosamine)-L-ala-D-glu-meso-2,6-diaminopimeloyl-D-ala-D-ala [cytosol] => 2 H+ [cytosol] + 2 Undecaprenyl diphosphate [cytosol] + Two linked disacharide pentapeptide murein units (uncrosslinked, middle of chain) [periplasm] | several | - | WP_012369572.1 or WP_012370636.1 or WP_012370835.1 | -
Murein crosslinking transpeptidase 1A:(A2pm->D-ala) (periplasm) | Two linked disacharide pentapeptide murein units (uncrosslinked, middle of chain) => D-Alanine + Two disacharide linked murein units, pentapeptide crosslinked tetrapeptide (A2pm->D-ala) (middle of chain) | periplasm | - | WP_012369572.1 or WP_012369833.1 | -
Murein D,D-carboxypeptidase (murein5px4p) (periplasm) | H2O + Two disacharide linked murein units, pentapeptide crosslinked tetrapeptide (A2pm->D-ala) (middle of chain) => D-Alanine + Two disacharide linked murein units, tetrapeptide corsslinked tetrapeptide (A2pm->D-ala) (middle of chain) | periplasm | 3.4.16.4 | WP_012368926.1 | -

Genes: WP_012369572.1, WP_012369833.1, WP_012368926.1, WP_012370636.1, WP_012370835.1